# Biosynthesis of various plant secondary metabolites - Xanthomonas arboricola
KEGG pathway xar00999
Organism: Xanthomonas arboricola (Prokaryotes > Bacteria > other Gammaproteobacteria > Xanthomonas)
Derived from the reference map by orthology, which does not show that the pathway is active here.
Class: Metabolism > Biosynthesis of other secondary metabolites

## Reactions
* L-Methionine => S-Adenosyl-L-methionine. Orthophosphate + Diphosphate + S-Adenosyl-L-methionine <=> ATP + L-Methionine + H2O (R00177, EC 2.5.1.6). Catalysed by S-adenosylmethionine synthetase: XB05_20990.
* cis-beta-D-Glucosyl-2-hydroxycinnamate => cis-2-Hydroxycinnamate. cis-beta-D-Glucosyl-2-hydroxycinnamate + H2O <=> cis-2-Hydroxycinnamate + D-Glucose (R04998, EC 3.2.1.21). Catalysed by beta-glucosidase: XB05_04020, XB05_14305, XB05_02240, XB05_16045, XB05_08645, XB05_00655, XB05_10050.
* 3-Dehydroshikimate => 3,5-Dehydroshikimate. 3-Dehydroshikimate + NADP+ <=> 3,5-Dehydroshikimate + NADPH + H+ (R12885, EC 1.1.1.25). Catalysed by shikimate dehydrogenase: XB05_15080.
